Pathway: O-Antigen repeat unit biosynthesis - Mycolicibacterium alvei
KEGG pathway malv00542
Organism: Mycolicibacterium alvei (Prokaryotes > Bacteria > Actinomycetota > Mycolicibacterium)
Derived from the reference map by orthology, which does not show that the pathway is active here.
Only part of this genome's gene assignments is listed here.
Class: Metabolism > Glycan biosynthesis and metabolism

Genes
  wecA (MALV_51010): decaprenyl-phosphate N-acetylglucosaminephosphotransferase [K02851; EC 2.7.8.33, 2.7.8.35]
